Pathway: C5-Branched dibasic acid metabolism - Opisthorchis viverrini (Southeast Asian liver fluke)
KEGG pathway ovi00660
Organism: Opisthorchis viverrini (Southeast Asian liver fluke) (Eukaryotes > Animals > other Protostomes > Flatworms)
Derived from the reference map by orthology, which does not show that the pathway is active here.
Only part of this genome's gene assignments is listed here.
Class: Metabolism > Carbohydrate metabolism

Reactions
  (3S)-Citramalyl-CoA <=> Pyruvate. (3S)-Citramalyl-CoA <=> Acetyl-CoA + Pyruvate (R00237, EC 4.1.3.25). Catalysed by (S)-citramalyl-CoA lyase: T265_07168.
